allantoin degradation to glyoxylate II

Organism: Zea mays Oh43
Source: MaizeGDB_E2P2_Oh43 E2P2 pathway table (computationally predicted pathway/genome database)

Identifier: PWY-5692
Pathway class: Allantoin Degradation
Sub-pathways: allantoin degradation to ureidoglycolate II (ammonia producing)
Evidence in the reference record: experimental
References: PMID 10860551

Summary (from the reference record of this pathway):
As part of the allantoin degradation pathway, allantoate can be converted to S-ureidoglycolate in two routes. In one route (EC 3.5.3.4) the nitrogen is liberated as urea and in the other (EC 3.5.3.9) it is liberated as ammonia (the later route is performed in two steps, via the intermediate a (-)-ureidoglycine). In addition, there are two possible routes from S-ureidoglycolate to glyoxylate: In one route (EC 4.3.2.3) nitrogen is liberated as urea, and the other (EC 3.5.3.19) it is liberated as ammonia. There has been an ongoing debate which of these routes is used by the soy bean plant Glycine max. Early reports found that different cultivars were utilizing different routes [PMID 16664492, 16664133, 16665292, 16666035, 10944160]. Specifically, [PMID 16666035] reported that this plant is the first organism in which the whole pathway proceeds without production of urea, and this pathway is described here. It should be noted that a later study questioned this statement, suggesting that the previous investigations may have been misled by side effects of the enzyme inhibitor used. That study proposed that both cultivars are utilizing the same degradation pathway, in which the route from allantoate to S-ureidoglycolate involves the production of ammonia, while the conversion of S-ureidoglycolate to glyoxylate was carried out by EC 4.3.2.3, resulting in production of urea [PMID 15020640] (see allantoin degradation to glyoxylate III).

Reaction steps:
[allantoin degradation to ureidoglycolate II (ammonia producing)]
1. (S)-(+)-allantoin [out] + H+ [out] => (S)-(+)-allantoin [in] + H+ [in] (TRANS-RXN0-444; location: inner membrane (sensu Gram-negative Bacteria))
   no enzyme is linked to this step in the database
2. (S)-(+)-allantoin + H2O => H+ + allantoate (EC 3.5.2.5; ALLANTOINASE-RXN)
   enzyme: allantoinase, encoded by Zm00039ab443320
3. 2 H+ + allantoate + H2O => (S)-ureidoglycine + ammonium + CO2 (EC 3.5.3.9; ALLANTOATE-DEIMINASE-RXN)
   enzyme: allantoate deiminase, encoded by Zm00039ab397800
4. (S)-ureidoglycine + H2O => (S)-ureidoglycolate + ammonium (EC 3.5.3.26; URUR-RXN)
   enzyme: (S)-ureidoglycine aminohydrolase, encoded by Zm00039ab328880
5. 2 H+ + H2O + (S)-ureidoglycolate => 2 ammonium + CO2 + glyoxylate (EC 3.5.1.116; UREIDOGLYCOLATE-HYDROLASE-RXN)
   enzyme: ureidoglycolate amidohydrolase, encoded by Zm00039ab031700

Genes (4): Zm00039ab443320, Zm00039ab397800, Zm00039ab328880, Zm00039ab031700
